AGORA2 Coprococcus sp HPP0074: Pentose phosphate pathway
Organism: Coprococcus sp HPP0074
16 reactions and 22 genes.

1. Deoxyribokinase, EC 2.7.1.15
   ATP + 2-deoxy-D-ribose => 2-deoxy-D-ribose 5-phosphate(2-) + ADP + H+  (cytosol)
   Genes: HMPREF1215_RS13470
   Rhea 30874; KEGG R02750; MetaNetX MNXR97781

2. 2-Deoxy-D-ribose-5-phosphate acetaldehyde-lyase, EC 4.1.2.4
   2-deoxy-D-ribose 5-phosphate(2-) <=> Acetaldehyde + Glyceraldehyde 3-phosphate  (cytosol)
   Genes: HMPREF1215_RS00090
   MetaNetX MNXR50871

3. 2-dehydro-3-deoxy-D-gluconate-6-phosphate, EC 4.1.2.14
   2-Dehydro-3-deoxy-D-gluconate 6-phosphate <=> Glyceraldehyde 3-phosphate + Pyruvate  (cytosol)
   Genes: HMPREF1215_RS08240 and HMPREF1215_RS08240
   MetaNetX MNXR55318

4. Transaldolase, EC 2.2.1.2
   Glyceraldehyde 3-phosphate + Sedoheptulose 7-phosphate <=> D-Erythrose 4-phosphate + D-Fructose 6-phosphate  (cytosol)
   Genes: HMPREF1215_RS09765 or HMPREF1215_RS13655
   KEGG R01827; MetaNetX MNXR104715

5. Sedoheptulose 1,7-bisphosphate D-glyceraldehyde-3-phosphate-lyase, EC 4.1.2.13
   Sedoheptulose 1,7-bisphosphate <=> Dihydroxyacetone phosphate + D-Erythrose 4-phosphate  (cytosol)
   Genes: HMPREF1215_RS12105
   MetaNetX MNXR2186

6. Transketolase, EC 2.2.1.1
   D-Erythrose 4-phosphate + D-xylulose 5-phosphate(2-) <=> D-Fructose 6-phosphate + Glyceraldehyde 3-phosphate  (cytosol)
   Genes: (HMPREF1215_RS09755 or HMPREF1215_RS13645) or (HMPREF1215_RS13650 or HMPREF1215_RS09750)
   KEGG R01830; MetaNetX MNXR104869

7. Transketolase, EC 2.2.1.1
   alpha-D-Ribose 5-phosphate + D-xylulose 5-phosphate(2-) <=> Glyceraldehyde 3-phosphate + Sedoheptulose 7-phosphate  (cytosol)
   Genes: (HMPREF1215_RS09755 or HMPREF1215_RS13645) or (HMPREF1215_RS09750 or HMPREF1215_RS13650)
   MetaNetX MNXR104868

8. ATPSedoheptulose 7-phosphate 1-phosphotransferase, EC 2.7.1.11
   ATP + Sedoheptulose 7-phosphate => ADP + H+ + Sedoheptulose 1,7-bisphosphate  (cytosol)
   Genes: HMPREF1215_RS10260 or HMPREF1215_RS00130 or HMPREF1215_RS00120 or HMPREF1215_RS13675
   MetaNetX MNXR4174

9. 2-Deoxy-D-Ribose 1-Phosphate 1, 5-Phosphomutase Ec:5.4.2.7
   2-Deoxy-D-ribose 1-phosphate <=> 2-deoxy-D-ribose 5-phosphate(2-)  (cytosol)
   Genes: HMPREF1215_RS00065
   MetaNetX MNXR4396

10. gluconokinase, EC 2.7.1.12
   ATP + D-gluconate => 6-Phospho-D-gluconate + ADP + H+  (cytosol)
   Genes: HMPREF1215_RS02985
   Rhea 19436; KEGG R01737; MetaNetX MNXR100390

11. Phosphopentomutase, EC 5.4.2.-, 5.4.2.2, 5.4.2.7
   alpha-D-Ribose 1-phosphate <=> alpha-D-Ribose 5-phosphate  (cytosol)
   Genes: HMPREF1215_RS00065
   MetaNetX MNXR103115

12. Phosphoribosylpyrophosphate Synthetase, EC 2.7.6.1
   ATP + alpha-D-Ribose 5-phosphate <=> AMP + H+ + 5-Phospho-alpha-D-ribose 1-diphosphate  (cytosol)
   Genes: HMPREF1215_RS13960 or HMPREF1215_RS06865 or HMPREF1215_RS03775
   MetaNetX MNXR103215

13. Ribose-5-Phosphate Isomerase, EC 5.3.1.6
   alpha-D-Ribose 5-phosphate <=> D-ribulose 5-phosphate(2-)  (cytosol)
   Genes: HMPREF1215_RS09870
   MetaNetX MNXR104084

14. Ribulose 5-Phosphate 3-Epimerase, EC 5.1.3.1
   D-ribulose 5-phosphate(2-) <=> D-xylulose 5-phosphate(2-)  (cytosol)
   Genes: HMPREF1215_RS07755
   KEGG R01529; MetaNetX MNXR104083

15. Ribokinase, EC 2.7.1.15
   ATP + D-ribose => ADP + H+ + alpha-D-Ribose 5-phosphate  (cytosol)
   Genes: HMPREF1215_RS13470
   MetaNetX MNXR103431

16. Xylulokinase, EC 2.7.1.17
   ATP + D-xylulose => ADP + H+ + D-xylulose 5-phosphate(2-)  (cytosol)
   Genes: HMPREF1215_RS13595
   KEGG R01639; MetaNetX MNXR105255

Genes: HMPREF1215_RS13470, HMPREF1215_RS00090, HMPREF1215_RS08240, HMPREF1215_RS12105, HMPREF1215_RS02985, HMPREF1215_RS10260, HMPREF1215_RS00130, HMPREF1215_RS00120, HMPREF1215_RS13675, HMPREF1215_RS00065, HMPREF1215_RS13960, HMPREF1215_RS06865, HMPREF1215_RS03775, HMPREF1215_RS07755, HMPREF1215_RS09870, HMPREF1215_RS09765, HMPREF1215_RS13655, HMPREF1215_RS09755, HMPREF1215_RS13645, HMPREF1215_RS09750, HMPREF1215_RS13650, HMPREF1215_RS13595